(S)-3-hydroxy-3-methylglutaryl-CoA degradation in Anas platyrhynchos

Class: Metabolic intermediate metabolism. Proteins placed by automatic annotation (unreviewed entries).

Sub-pathway: acetoacetate from (S)-3-hydroxy-3-methylglutaryl-CoA
Step 1 of 1: hydroxymethylglutaryl-CoA lyase (EC 4.1.3.4). Genes: Anapl_07390 (R0KFP4), Anapl_06068 (R0LKA3)
  (3S)-3-hydroxy-3-methylglutaryl-CoA = acetoacetate + acetyl-CoA [RHEA:24404]
